Na+-translocating Fd:NADH oxidoreductase in Vallitalea guaymasensis Ra1766G1

Genome GCF_018141425.1 (Clostridia); 6 of 6 orthologous groups present.

- RnfA, Na+-translocating ferredoxin:NAD+ oxidoreductase RNF, RnfA subunit (COG4657; EC 7.2.1.2): HYG85_RS22585 (WP_113675100.1, 191 aa)
- RnfB, Na+-translocating ferredoxin:NAD+ oxidoreductase RNF, RnfB subunit (COG2878; EC 7.2.1.2): HYG85_RS01605 (WP_212692002.1, 570 aa), HYG85_RS15170 (WP_113673681.1, 597 aa), HYG85_RS22590 (WP_113675099.1, 268 aa)
- RnfC, Na+-translocating ferredoxin:NAD+ oxidoreductase  RNF, RnfC subunit (COG4656; EC 7.2.1.2): HYG85_RS22565 (WP_113675104.1, 439 aa)
- RnfD, Na+-translocating ferredoxin:NAD+ oxidoreductase  RNF, RnfD subunit (COG4658; EC 7.2.1.2): HYG85_RS22570 (WP_113675103.1, 313 aa)
- RnfE, Na+-translocating ferredoxin:NAD+ oxidoreductase  RNF, RnfE subunit (COG4660; EC 7.2.1.2): HYG85_RS22580 (WP_113675101.1, 205 aa)
- RnfG, Na+-translocating ferredoxin:NAD+ oxidoreductase RNF, RnfG subunit (COG4659; EC 7.2.1.2): HYG85_RS22575 (WP_212691534.1, 190 aa)
